Glycine and Serine Metabolism in Ilyobacter polytropus DSM 2926
Subsystem of EMBL GEMs Ilyobacter polytropus DSM 2926, a genome-scale metabolic model of Ilyobacter polytropus DSM 2926. It holds 9 reactions and 13 genes.
The model file names no subsystems; reactions are grouped by the subsystem or pathway that their identifiers have in BiGG, VMH, KEGG or MetaCyc, so a group may be only a fragment of its pathway.

1. D-serine dehydrogenase (DSERDHr)
   NADP+ + D-Serine ⇌ 2-Aminomalonate semialdehyde + H+ + NADPH  (cytosol)
   Genes: WP_013387662.1 or WP_083789089.1

2. L-serine dehydrogenase (LSERDHr), EC 1.1.1.276
   NADP+ + L-Serine ⇌ 2-Aminomalonate semialdehyde + H+ + NADPH  (cytosol)
   Genes: WP_013387662.1 or WP_083789089.1

3. Glycerate kinase (GLYCK2), EC 2.7.1.31
   ATP + (R)-Glycerate → D-Glycerate 2-phosphate + ADP + H+  (cytosol)
   Genes: WP_013386934.1

4. Phosphoglycerate dehydrogenase (PGCD), EC 1.1.1.95
   3-Phospho-D-glycerate + NAD+ → 3-Phosphohydroxypyruvate + H+ + NADH  (cytosol)
   Genes: WP_013387023.1 or WP_013387025.1 or WP_013388528.1

5. Phosphoserine transaminase (PSERT), EC 2.6.1.52
   3-Phosphohydroxypyruvate + L-Glutamate → 2-Oxoglutarate + O-Phospho-L-serine  (cytosol)
   Genes: WP_013388681.1

6. Phosphoserine phosphatase (L-serine) (PSP_L), EC 3.1.3.3
   H2O + O-Phospho-L-serine → Phosphate + L-Serine  (cytosol)
   Genes: WP_013388069.1 or WP_013388966.1

7. Glycine hydroxymethyltransferase, reversible (GHMT2r), EC 2.1.2.1
   L-Serine + 5,6,7,8-Tetrahydrofolate ⇌ Glycine + H2O + 5,10-Methylenetetrahydrofolate  (cytosol)
   Genes: WP_013386898.1

8. Glycine C-acetyltransferase (GLYAT), EC 2.3.1.37
   Acetyl-CoA + Glycine ⇌ L-2-Amino-3-oxobutanoate + CoA  (cytosol)
   Genes: WP_013387912.1

9. L-serine deaminase (SERD_L), EC 4.3.1.19
   L-Serine → Ammonium + Pyruvate  (cytosol)
   Genes: WP_013386476.1 or WP_013387679.1

Genes: WP_013387662.1, WP_083789089.1, WP_013386898.1, WP_013387912.1, WP_013386934.1, WP_013387023.1, WP_013387025.1, WP_013388528.1, WP_013388681.1, WP_013388069.1, WP_013388966.1, WP_013386476.1, WP_013387679.1